Clusters of the STRING functional association network
Organism: Cryptococcus deuterogattii R265
Each line gives the genes, then the name.

CNBG_0552, CNBG_1540, CNBG_1950, CNBG_2010, CNBG_1957, CNBG_4204, CNBG_3959, CNBG_4468, CNBG_3527, CNBG_5025, PSD1, CNBG_2444, CNBG_3494, CNBG_4829, CNBG_5269, CNBG_5629, CNBG_5904, CNBG_5986, CNBG_9404 -> Glycerophospholipid metabolism
CNBG_0552, CNBG_2010, CNBG_1957, CNBG_3959, CNBG_4468, PSD1, CNBG_2444, CNBG_3494, CNBG_5629, CNBG_5904, CNBG_5986, CNBG_9404 -> Phosphatidylcholine biosynthetic process, and CDP-alcohol phosphatidyltransferase activity
CNBG_2010, PSD1, CNBG_2444, CNBG_5904, CNBG_5986 -> Phosphatidylcholine biosynthetic process
CNBG_1540, CNBG_1950, CNBG_4204, CNBG_3527, CNBG_4829, CNBG_5269 -> Phosphatidylglycerol metabolic process, and Synthesis of CL
CNBG_0220, CNBG_0723, CNBG_1143, CNBG_2548, CNBG_3468, CNBG_2697, CNBG_3282, CNBG_4972, CNBG_0434, CNBG_1524, CNBG_3254, CNBG_3469, CNBG_5874, CNBG_9629 -> Alditol phosphate metabolic process, and Phosphate acyltransferases
CNBG_0220, CNBG_2548, CNBG_1524, CNBG_3254, CNBG_9629 -> Acylglycerol O-acyltransferase activity, and Phosphate acyltransferases
CNBG_0723, CNBG_3468, CNBG_2697, CNBG_3282, CNBG_0434, CNBG_3469 -> Alditol phosphate metabolic process
CNBG_2698, CNBG_1812, CNBG_4024, CNBG_4798, CNBG_1424, CNBG_2121 -> Lipid degradation, and SGNH hydrolase superfamily
CNBG_1480, CNBG_0747, CNBG_2428, CNBG_4214, CNBG_5958, CNBG_1091 -> Depolymerisation of the Nuclear Lamina, and Acyl-coenzyme A diphosphatase activity
CNBG_0455, CNBG_1683, CNBG_1367, CNBG_2583, CNBG_3660, CNBG_4542, CNBG_0186, CNBG_9397 -> Mixed, incl. Fatty acid ligase activity, and Keratinization
CNBG_0242, CNBG_0602, CNBG_3458, CNBG_2094, CNBG_3735 -> Medium-chain fatty acid biosynthetic process, and Protein depalmitoylation
CNBG_0218, CNBG_0065, CNBG_0332, CNBG_2030, CNBG_2400, CNBG_2037, CNBG_3433, CNBG_2512, CNBG_3453, CNBG_2622, CNBG_2772, CNBG_3022, CNBG_3042, CNBG_3587, CNBG_4723, CNBG_4236, CNBG_4402, CNBG_5590, CNBG_5620, CNBG_5778, CNBG_2029, CNBG_2434, CNBG_3109, CNBG_4018, CNBG_4879, CNBG_4939, CNBG_5324, CNBG_0056, CNBG_0831, CNBG_1356, CNBG_1641, CNBG_2221, CNBG_2341, CNBG_2816, CNBG_3281, CNBG_4611, CNBG_4831, CNBG_4841, CNBG_6141, CNBG_9382, CNBG_9048 -> Mixed, incl. Thiamine metabolism, and Pyrimidine salvage
CNBG_0065, CNBG_2400, CNBG_2037, CNBG_3453, CNBG_2622, CNBG_3042, CNBG_3587, CNBG_4723, CNBG_5590, CNBG_5620, CNBG_5778, CNBG_2029, CNBG_2434, CNBG_3109, CNBG_4018, CNBG_4879, CNBG_1641, CNBG_2816, CNBG_3281, CNBG_4831, CNBG_4841, CNBG_6141, CNBG_9382 -> Thiamine metabolism, and Pyrimidine salvage
CNBG_2037, CNBG_2622, CNBG_3042, CNBG_5590, CNBG_5620, CNBG_3109, CNBG_2816, CNBG_6141 -> Thiamine-containing compound metabolic process, and CorA-like Mg2+ transporter protein
CNBG_2400, CNBG_3453, CNBG_5778, CNBG_2434, CNBG_4018, CNBG_4879, CNBG_1641, CNBG_3281, CNBG_4841, CNBG_9382 -> Vitamin B2 (riboflavin) metabolism, and Pyrimidine salvage
CNBG_2400, CNBG_5778, CNBG_4018, CNBG_4879, CNBG_9382 -> Vitamin B2 (riboflavin) metabolism, and Negative regulation of DNA-binding transcription factor activity
CNBG_0218, CNBG_0332, CNBG_2030, CNBG_3433, CNBG_2512, CNBG_2772, CNBG_3022, CNBG_4236, CNBG_4402, CNBG_4939, CNBG_5324, CNBG_0056, CNBG_0831, CNBG_1356, CNBG_2221, CNBG_2341, CNBG_4611, CNBG_9048 -> Mixed, incl. SPX domain, and Inorganic phosphate transmembrane transporter activity
CNBG_3433, CNBG_2512, CNBG_2772, CNBG_3022, CNBG_4236, CNBG_4939, CNBG_5324, CNBG_0831, CNBG_1356, CNBG_2221, CNBG_2341, CNBG_4611, CNBG_9048 -> Mixed, incl. SPX domain, and Inorganic phosphate transmembrane transporter activity
CNBG_2512, CNBG_3022, CNBG_4236, CNBG_4939, CNBG_2221, CNBG_2341 -> Mixed, incl. Cyclin, and Domain of unknown function DUF202
CNBG_1603, CNBG_1833, CNBG_2738, CNBG_2625, CNBG_2795, CNBG_1942, CNBG_3243, CNBG_3510, CNBG_4172, CNBG_3897, CNBG_3347, CNBG_4570, CNBG_5738, CNBG_5742, CNBG_0234, CNBG_1134, CNBG_2334, CNBG_2414, CNBG_3434, CNBG_4128, CNBG_0231, CNBG_2451, CNBG_2736, CNBG_3031, CNBG_5741, CNBG_5794, CNBG_9507 -> Mixed, incl. Pyridine nucleotide biosynthetic process, and Synthesis of IP2, IP, and Ins in the cytosol
CNBG_1603, CNBG_1833, CNBG_2738, CNBG_2625, CNBG_3510, CNBG_4570, CNBG_1134, CNBG_2414, CNBG_3434, CNBG_4128, CNBG_0231, CNBG_2451, CNBG_2736, CNBG_3031, CNBG_5794 -> Pyridine nucleotide biosynthetic process, and Sir2 family
CNBG_1603, CNBG_2738, CNBG_3510, CNBG_1134, CNBG_2414, CNBG_0231, CNBG_2451, CNBG_2736, CNBG_3031, CNBG_5794 -> Sir2 family, and NAD+ kinase activity
CNBG_1603, CNBG_2738, CNBG_0231, CNBG_2736, CNBG_3031 -> NAD kinase, and NAD synthase
CNBG_0085, CNBG_0778, CNBG_2235, CNBG_4418, CNBG_6073, CNBG_5632, CNBG_4148 -> Mixed, incl. Ca2+ pathway, and Calcineurin activates NFAT
CNBG_1942, CNBG_3897, CNBG_3347, CNBG_5738, CNBG_0234, CNBG_2334 -> Synthesis of IP2, IP, and Ins in the cytosol
CNBG_0033, CNBG_0355, CNBG_1038, CNBG_0855, CNBG_1163, CNBG_1213, CNBG_1325, CNBG_0577, CNBG_1885, CNBG_1147, CNBG_2135, CNBG_2615, CNBG_2760, CNBG_2072, CNBG_3673, CNBG_3979, CNBG_4059, CNBG_4793, CNBG_4171, CNBG_4845, CNBG_3946, CNBG_4422, CNBG_4642, CNBG_5693, CNBG_5615, CNBG_4927, CNBG_6032, CNBG_0559, CNBG_0889, CNBG_1349, CNBG_3029, CNBG_4108, CNBG_3958, CNBG_4294, CNBG_4854, CNBG_5289, CNBG_0826, CNBG_1281, CNBG_1381, CNBG_2241, CNBG_2671, CNBG_4501, CNBG_4886, CNBG_5496, CNBG_6171, CNBG_9365, CNBG_00004, CNBG_00025, CNBG_9620, CNBG_00001, CNBG_00022, CNBG_00003, CNBG_00021, CNBG_00007, CNBG_00027 -> Complex I biogenesis, and Respirasome
CNBG_0033, CNBG_0355, CNBG_1038, CNBG_0855, CNBG_1213, CNBG_1325, CNBG_0577, CNBG_1885, CNBG_1147, CNBG_2135, CNBG_2760, CNBG_2072, CNBG_3979, CNBG_4171, CNBG_4845, CNBG_3946, CNBG_4422, CNBG_4642, CNBG_5693, CNBG_4927, CNBG_6032, CNBG_0559, CNBG_0889, CNBG_1349, CNBG_3029, CNBG_4108, CNBG_3958, CNBG_4294, CNBG_4854, CNBG_5289, CNBG_1281, CNBG_1381, CNBG_2241, CNBG_2671, CNBG_4501, CNBG_4886, CNBG_5496, CNBG_6171, CNBG_9365, CNBG_00004, CNBG_00025, CNBG_9620, CNBG_00001, CNBG_00022, CNBG_00003, CNBG_00021, CNBG_00007, CNBG_00027 -> Complex I biogenesis, and Acyl chain remodeling of DAG and TAG
CNBG_0033, CNBG_1038, CNBG_0855, CNBG_1885, CNBG_1147, CNBG_2135, CNBG_2760, CNBG_2072, CNBG_3979, CNBG_4845, CNBG_3946, CNBG_4422, CNBG_4642, CNBG_4927, CNBG_6032, CNBG_0559, CNBG_0889, CNBG_1349, CNBG_4108, CNBG_3958, CNBG_4854, CNBG_5289, CNBG_2241, CNBG_2671, CNBG_4501, CNBG_4886, CNBG_5496, CNBG_6171, CNBG_9365, CNBG_00004, CNBG_00025, CNBG_9620, CNBG_00001, CNBG_00022, CNBG_00003, CNBG_00021, CNBG_00007, CNBG_00027 -> Complex I biogenesis, and Myogenesis
CNBG_0033, CNBG_0855, CNBG_1885, CNBG_1147, CNBG_2135, CNBG_2760, CNBG_3979, CNBG_4845, CNBG_4422, CNBG_4642, CNBG_4927, CNBG_0559, CNBG_0889, CNBG_1349, CNBG_4108, CNBG_3958, CNBG_5289, CNBG_2671, CNBG_4501, CNBG_4886, CNBG_5496, CNBG_6171, CNBG_9365, CNBG_00004, CNBG_00025, CNBG_9620, CNBG_00001, CNBG_00022, CNBG_00003, CNBG_00021, CNBG_00007, CNBG_00027 -> Complex I biogenesis
CNBG_0033, CNBG_0855, CNBG_1885, CNBG_2135, CNBG_2760, CNBG_3979, CNBG_4845, CNBG_4422, CNBG_4642, CNBG_4927, CNBG_0559, CNBG_1349, CNBG_4108, CNBG_3958, CNBG_5289, CNBG_2671, CNBG_4501, CNBG_4886, CNBG_6171, CNBG_9365, CNBG_00004, CNBG_00025, CNBG_00001, CNBG_00022, CNBG_00003, CNBG_00021, CNBG_00027 -> Complex I biogenesis
CNBG_0033, CNBG_0855, CNBG_1885, CNBG_2760, CNBG_4845, CNBG_4422, CNBG_4642, CNBG_4927, CNBG_0559, CNBG_1349, CNBG_4108, CNBG_3958, CNBG_5289, CNBG_2671, CNBG_4501, CNBG_4886, CNBG_6171, CNBG_9365 -> Complex I biogenesis
CNBG_1885, CNBG_4845, CNBG_4642, CNBG_4927, CNBG_0559, CNBG_1349, CNBG_2671, CNBG_4501, CNBG_6171 -> NADH dehydrogenase complex
CNBG_2760, CNBG_4422, CNBG_4108, CNBG_5289, CNBG_9365 -> Mitochondrial respiratory chain complex I assembly
CNBG_00004, CNBG_00025, CNBG_00001, CNBG_00022, CNBG_00021 -> Proton-conducting membrane transporter, and NADH dehydrogenase (quinone) activity
CNBG_1213, CNBG_0577, CNBG_5693, CNBG_4294, CNBG_1381 -> NADH dehydrogenase complex, and Glutaminase activity
CNBG_1163, CNBG_2615, CNBG_3673, CNBG_4059, CNBG_4793 -> NADH dehydrogenase complex assembly
CNBG_1638, CNBG_2108, CNBG_1212, CNBG_2040, CNBG_1457, CNBG_1702, CNBG_1902, CNBG_1907, CNBG_4027, CNBG_4545, CNBG_4247, CNBG_5223, CNBG_4517, CNBG_5470, CNBG_5600, CNBG_4299, CNBG_4349, CNBG_4559, CNBG_4779, CNBG_6169, CNBG_0891, CNBG_2531, CNBG_2961, CNBG_3581, CNBG_4616, CNBG_5051, CNBG_9555, CNBG_9568, CNBG_00016, CNBG_00034, CNBG_00015, CNBG_00024 -> Cytochrome complex, and Respiratory chain complex IV assembly
CNBG_1638, CNBG_2108, CNBG_1212, CNBG_1457, CNBG_1702, CNBG_1902, CNBG_1907, CNBG_4027, CNBG_5223, CNBG_4517, CNBG_5600, CNBG_4349, CNBG_4559, CNBG_6169, CNBG_0891, CNBG_2961, CNBG_3581, CNBG_4616, CNBG_5051, CNBG_9555, CNBG_9568, CNBG_00016, CNBG_00034, CNBG_00015, CNBG_00024 -> Cytochrome complex, and Hypoxia induced protein, domain
CNBG_1638, CNBG_2108, CNBG_1212, CNBG_1702, CNBG_1907, CNBG_4027, CNBG_5223, CNBG_4517, CNBG_5600, CNBG_4559, CNBG_6169, CNBG_0891, CNBG_2961, CNBG_3581, CNBG_4616, CNBG_5051, CNBG_00016, CNBG_00034, CNBG_00015, CNBG_00024 -> Cytochrome complex, and Mitochondrial processing peptidase complex
CNBG_1638, CNBG_2108, CNBG_1702, CNBG_4027, CNBG_4517, CNBG_5600, CNBG_4559, CNBG_6169, CNBG_0891, CNBG_2961, CNBG_3581, CNBG_4616, CNBG_5051, CNBG_00034, CNBG_00024 -> Cytochrome complex
